One carbon pool by folate - Mycolicibacterium frederiksbergense
KEGG pathway mfre00670
Organism: Mycolicibacterium frederiksbergense (Prokaryotes > Bacteria > Actinomycetota > Mycolicibacterium)
The steps and any description are KEGG's general ones. This genome's genes are matched to them by orthology.
Only part of this genome's gene assignments is listed here.
Class: Metabolism > Metabolism of cofactors and vitamins

Reactions
* 5-Methyltetrahydrofolate <=> Tetrahydrofolate. 5-Methyltetrahydrofolate + L-Homocysteine <=> Tetrahydrofolate + L-Methionine (R00946, EC 2.1.1.13). Catalysed by 5-methyltetrahydrofolate--homocysteine methyltransferase: metH (EXE63_29855).
* Tetrahydrofolate <=> 5,10-Methylenetetrahydrofolate. [Protein]-S8-aminomethyldihydrolipoyllysine + Tetrahydrofolate <=> Dihydrolipoylprotein + 5,10-Methylenetetrahydrofolate + Ammonia (R04125, EC 2.1.2.10). Catalysed by glycine cleavage system T protein (aminomethyltransferase): gcvT (EXE63_26720).
* 5,10-Methenyltetrahydrofolate => Folinic acid. Folinic acid <=> 5,10-Methenyltetrahydrofolate + H2O (R02300, EC 2.1.2.10). Catalysed by glycine cleavage system T protein (aminomethyltransferase): gcvT.
* 10-Formyltetrahydrofolate => Tetrahydrofolate. 10-Formyltetrahydrofolate + H2O <=> Formate + Tetrahydrofolate (R00944, EC 3.5.1.10). Catalysed by formyltetrahydrofolate deformylase: purU (EXE63_29570).
* 10-Formyltetrahydrofolate <=> Tetrahydrofolate. 10-Formyltetrahydrofolate + 1-(5'-Phosphoribosyl)-5-amino-4-imidazolecarboxamide <=> Tetrahydrofolate + 1-(5'-Phosphoribosyl)-5-formamido-4-imidazolecarboxamide (R04560, EC 2.1.2.3). Catalysed by phosphoribosylaminoimidazolecarboxamide formyltransferase / IMP cyclohydrolase: purH (EXE63_21125).

Other genes on the map
* gcvP (EXE63_28235): glycine cleavage system P protein (glycine dehydrogenase) [K00281; EC 1.4.4.2]
* lpdA (EXE63_10925): dihydrolipoyl dehydrogenase [K00382; EC 1.8.1.4]
* gcvH (EXE63_28210): glycine cleavage system H protein [K02437]

Modules complete in this genome
* Glycine cleavage system (M00621)
